RNA degradation - Flavobacterium magnum
KEGG pathway fmg03018
Organism: Flavobacterium magnum (Prokaryotes > Bacteria > Bacteroidota > Flavobacterium)
Projected from a reference pathway through KEGG orthologs, so not all of it need apply to this organism.
Only part of this genome's gene assignments is listed here.
Class: Genetic Information Processing > Folding, sorting and degradation

## Genes
pfkA (HYN48_11505): 6-phosphofructokinase [K00850; EC 2.7.1.11]
ppk1 (HYN48_12845): polyphosphate kinase 1 [K00937; EC 2.7.4.1]
HYN48_01250: polyribonucleotide nucleotidyltransferase [K00962; EC 2.7.7.8]
HYN48_00480: phosphopyruvate hydratase [K01689; EC 4.2.1.11]
HYN48_10660: transcription termination factor Rho [K03628]
HYN48_06775: ATP-dependent DNA helicase RecQ [K03654; EC 5.6.2.4]
HYN48_15055: RecQ family ATP-dependent DNA helicase [K03654; EC 5.6.2.4]
HYN48_11865: molecular chaperone DnaK [K04043]
groL (HYN48_01200): chaperonin GroEL [K04077; EC 5.6.1.7]
HYN48_09320: ATP-dependent RNA helicase [K05592; EC 5.6.2.7]
HYN48_10170: RNA helicase [K11927; EC 5.6.2.7]
HYN48_10400: DEAD\/DEAH box helicase [K11927; EC 5.6.2.7]
rnr (HYN48_03760): ribonuclease R [K12573; EC 3.1.13.1]
rny (HYN48_14995): ribonuclease Y [K18682; EC 3.1.-.-]
